Fcgamma receptor (FCGR) dependent phagocytosis

Organism: Gallus gallus
Source: Reactome R-GGA-2029480; GO: Fc-gamma receptor signaling pathway involved in phagocytosis (GO:0038096)

Inferred computationally, by protein orthology, from the curated human pathway; names of forms and residue numbers follow that pathway's proteins.

Evidence (PubMed): 17050193, 16413920, 12488490, 8541526

Parent pathway: Innate Immune System
Contains the pathways:
- FCGR activation
- Regulation of actin dynamics for phagocytic cup formation
- Role of phospholipids in phagocytosis

Members (sub-pathways included) (83): A0A1D5PIR0, A0A8V0XA34, A0A8V0XA79, A0A8V0XA97, A0A8V0XAD3, A0A8V0XDT2, A0A8V0XE11, A0A8V0XE86, A0A8V0XE96, A0A8V0XEJ5, A0A8V0XGU7, A0A8V0XH58, A0A8V0XJY0, A0A8V0XKS3, A0A8V0XKX6, A0A8V0XKY1, A0A8V0XL67, A0A8V0XL71, A0A8V0XL81, A0A8V0ZXR0, A0A8V0ZXT0, A0A8V0ZYR1, A0A8V1A2X7, A0A8V1A2Y7, A0A8V1A3P2, A0A8V1A3W0, A0A8V1A609, A0A8V1A7S7, ABI1, ABI2, ABL1, ACTG1, ACTG1L, ACTR2, ACTR3, ARPC1A, ARPC1B, ARPC2, ARPC3, ARPC4, BAIAP2, CD3D, CDC42, CRK, CYFIP1, CYFIP2, DOCK1, ELMO1, ELMO2, FCRL4, GRB2, HSP90AA1, HSP90AB1, LIMK1, LOC101747602, LOC101748032, LOC107050724, MAPK3, MYO10, NCKAP1, NCKAP1L, NCKIPSD, NF2, PAK1, PIK3CA, PIK3R1, PIK3R2, PLA2G6, PLCG1, PLCG2, PLPP4, PLPP5, PRKCD, PRKCE, RAC1, RCJMB04_1m2, SYK, VAV2, VAV3, WASF1, WASF2, WASF3, WASL